A KEGG organism pathway
Organism: Mesomycoplasma moatsii (Prokaryotes > Bacteria > Mycoplasmatota > Mesomycoplasma)
Projected from a reference pathway through KEGG orthologs, so not all of it need apply to this organism.
Only part of this genome's gene assignments is listed here.

## Reactions
* D-Glucose 1-phosphate => UDP-glucose. UTP + D-Glucose 1-phosphate <=> Diphosphate + UDP-glucose (R00289, EC 2.7.7.9). Catalysed by UTP--glucose-1-phosphate uridylyltransferase: V5E84_00385.

Name of this pathway: Pentose and glucuronate interconversions - Mesomycoplasma moatsii
KEGG pathway mmoa00040
Class: Metabolism > Carbohydrate metabolism
